Aspergillus tetrazonus CBS 591.65A v1.0 (Asptetr1)
==================================================

Carbohydrate-active enzymes of this genome, by CAZy family (JGI protein ids).
Taxonomy ID: 5052
Lineage: cellular organisms; Eukaryota; Opisthokonta; Fungi; Dikarya; Ascomycota; saccharomyceta; Pezizomycotina; leotiomyceta; Eurotiomycetes; Eurotiomycetidae; Eurotiales; Aspergillaceae
PMID: 39897699
Glycoside Hydrolases (GH) in 290 proteins; GlycosylTransferases (GT) in 102 proteins; Polysaccharide Lyases (PL) in 23 proteins; Carbohydrate Esterases (CE) in 26 proteins; Auxiliary Activitys (AA) in 62 proteins; Carbohydrate-Binding Modules (CBM) in 83 proteins

GH1
  189362
  202146
  202966
GH2
  183017
  205486
  205635
  185740
  205636
  135743
  171814
  184551
  178851
  200530
GH3
  205492
  199484
  173309
  206841
  174803
  198037
  191557
  206769
  197076
  204265
  159198
  158776
  201772
  186711
  185104
  194452
  204387
  171910
GH5
  168269
  204328
  172683
  204212
  124677
  201873
  129310
  194869
  178454
  206444
  168276
  206611
  206216
  151865
  186817
  204189
  200916
GH5+CBM1
  190380
GH6
  204979
GH7
  203703
  78237
GH7+CBM1
  202625
GH10
  188543
  204596
  183361
  206134
GH10+CBM1
  195241
GH11
  195981
  111433
GH12
  117334
GH13
  182001
  202064
  203678
  122331
  187320
  136420
  184144
  136405
GH13+CBM20
  194349
GH13+GH133
  167216
GH13+GT5
  202281
  175028
GH15+CBM20
  187429
  204382
GH16
  132505
  201908
  6154
  190019
  191580
  189500
  185477
  205757
  176528
  55257
  174411
  158733
  182083
GH17
  131906
  25338
  202701
  36375
  159601
GH18
  197344
  202564
  53904
  185392
  204889
  158240
  185419
  83046
GH18+CBM18+GH18
  202797
GH20
  95084
  188714
GH24
  203304
GH25
  176294
  174900
  176175
GH26
  185314
  188243
GH27
  204480
  196200
  172241
GH27+CBMnc
  206515
GH28
  188261
  205739
  192728
  197711
  197636
  206632
  200855
  184574
  193459
  204927
GH28+GH78
  187790
GH31
  191282
  195275
  163020
  205822
  82787
  206606
  206427
  11851
  203944
GH32
  180334
  204405
  204047
  80192
GH32+CBM38+GH32
  190837
GH33
  189953
GH35
  206717
  203474
  178168
  206409
  196959
GH36
  206259
  200971
  158842
  198586
GH37
  108366
GH38
  166575
GH39
  196794
GH43
  123742
  197957
  205192
  203744
  188976
  176545
  191798
  181983
  123752
  203770
GH43+CBM35
  181770
  136836
GH43+CBM6
  185528
GH43+CBM91
  185527
  78768
  193320
  189599
  205390
  201133
GH43+CBMnc
  206005
GH45
  183697
GH47
  175496
  92019
  200579
  180840
  177610
  10796
  195604
GH51
  170736
GH53
  86469
GH54+CBM42
  204884
GH55
  188066
  202786
  186707
  187171
  200825
GH55+CBM50
  192075
GH62
  201278
  171922
  197958
GH63
  199698
GH65
  58338
GH67
  203570
GH71
  190287
  182525
  188097
  204446
GH71+CBM24+CBM24
  206551
GH72
  186320
  180373
GH72+CBM43
  67007
  36265
  53345
GH74
  159579
GH74+CBM1
  200931
GH75
  184995
  171333
GH76
  198832
  167334
  178263
  205488
  206725
  167315
GH78
  167738
  204653
  206304
  206514
  197722
  190694
GH79+CBMnc+GH78
  205929
GH81
  197226
GH88
  202230
  196412
  190759
GH92
  201791
  196305
  152090
  176353
  191710
GH93
  77087
  194175
GH95
  202489
  203831
GH95+GH1
  205669
GH105
  199440
  205642
  111547
  181053
GH114
  179871
  133090
GH115
  194207
GH125
  206238
GH127
  204656
GH128
  158711
  196809
GH131
  186781
GH132
  163736
  167703
GH134
  190024
  201483
  190397
GH135
  91861
  195909
  197875
GH140
  202218
GH142
  206289
GH154
  204580
  190758
  202231
GH172
  179313
GHnc
  83376
  161793
  1213
  164975
GT1
  203131
  206450
  165239
  182095
  191814
  48345
  193129
  86571
  206268
  16890
GT2
  177453
  165146
  157133
  173508
  175338
  96658
  14384
  165503
  157136
  161880
  187982
  206007
GT3
  62268
GT4
  173703
  86422
  133117
  91878
  104142
  26522
  190092
GT8
  204972
  189575
  100780
  125925
GT15
  137234
  158617
  170817
GT20
  176225
  61080
  140085
  191927
GT21
  186117
GT22
  185086
  185957
  201797
  188549
GT24
  165283
GT31
  183583
  176987
  182805
GT32
  115857
  206578
  190200
  190736
  183808
  134949
  39181
  180899
  186350
GT33
  89070
GT34
  193082
  172743
GT35
  192282
GT39
  38107
  113445
  159298
GT41
  54944
GT48
  36323
GT50
  184553
GT57
  175098
  173158
GT58
  182374
GT59
  183672
GT62
  161783
  198940
  186333
GT66
  159287
GT69
  164506
  166925
GT71
  173724
  174678
GT76
  107876
GT90
  55228
GT90+GT8
  186948
GTnc
  100952
  182281
  186973
  176606
  171634
  185916
  205845
  202576
  164193
  205730
  198373
  180763
  203869
  167273
  202872
PL1
  6651
  131116
  205402
  185076
  199098
  101434
  89811
  6804
  89278
  203291
PL3
  4574
  137423
  193323
  206754
PL4
  182397
  206306
  206171
  145480
PL9
  187253
PL11
  199102
PL20
  204452
PL26
  189746
PL27
  204556
CE1
  191159
CE4
  188476
  203536
  57006
  111531
  199324
CE5
  204652
  188781
  205542
  186858
CE8
  166022
  173168
CE8+GH28
  189762
CE9
  93716
CE12
  123850
  186859
CE16
  190588
  190281
  202219
CEnc
  175013
  206519
  204643
  180952
  203822
AA1
  203056
  42265
  197862
  190602
  205047
  123180
  204389
  205238
  41763
AA2
  27717
  183818
AA3
  176772
  138963
  202104
  199927
  196686
  84919
  184327
  204766
  205708
  93739
  195233
  197768
  202086
  205785
  202736
  202330
  190341
  206458
  196792
  20320
  190033
  206565
  199831
  199421
  160190
  117840
  203740
  188117
AA4
  183828
  197964
  184341
AA6
  182231
AA7
  206192
AA8
  190035
AA8+AA3
  204564
AA9
  79945
  24592
  171951
  190043
  188123
  206795
  205812
  130087
AA9+CBM1
  200786
  192105
AA11
  103907
  15362
AA13
  182140
AA13+CBM20
  196013
AA16
  143042
CBM1+GH5
  194261
CBM1+GH6
  197333
CBM14
  189730
CBM18
  31383
CBM18+CBM18
  171613
CBM18+CBM18+GH18
  201329
  205417
CBM18+CE4+CBM18
  109696
CBM18+GH16
  165000
CBM18+GH18
  181567
  186796
CBM21
  156517
CBM48
  189528
  134313
CBM48+GH13
  183400
CBM50
  202996
  186601
CBM50+CBM18+GH18
  201358
  200117
  189290
  187711
CBM50+CBM50
  197968
  189365
  175947
  190857
CBM50+CBM50+CBM18+GH18
  190775
  200280
  203608
  203916
  203167
CBM50+CBM50+CBM50
  202728
  202565
  189289
  203976
CBM50+CBM50+CBM50+CBM50
  186749
  204182
  188003
CBM50+CBM50+CBM50+CBM50+CBM50
  204042
  189648
CBM50+GH55
  181569
CBM52+CBM52
  165849
CBM63
  142366
CBM87+CE18
  187639
CBMnc+GH78
  204327